Tyrosine metabolism - Agelaius tricolor (tricolored blackbird)
KEGG pathway atrc00350
Organism: Agelaius tricolor (tricolored blackbird) (Eukaryotes > Animals > Birds > Passeriformes)
Genes are placed on KEGG's reference pathway by orthology. The organism may not use every step.
Only part of this genome's gene assignments is listed here.
Class: Metabolism > Amino acid metabolism

Catecholamine biosynthesis, tyrosine => dopamine => noradrenaline => adrenaline (module M00042, complete in this genome):
Step 1: L-Tyrosine => 3,4-Dihydroxy-L-phenylalanine. L-Tyrosine + Oxygen <=> 3,4-Dihydroxy-L-phenylalanine + H2O (R00731, EC 1.14.18.1). Catalysed by tyrosinase: TYR (139592700). Alternatively: Tetrahydrobiopterin + L-Tyrosine + Oxygen <=> 3,4-Dihydroxy-L-phenylalanine + Dihydrobiopterin + H2O (R01815, EC 1.14.16.2). Catalysed by tyrosine 3-monooxygenase: 139588634, TH (139590297).
Step 2: 3,4-Dihydroxy-L-phenylalanine => Dopamine. 3,4-Dihydroxy-L-phenylalanine <=> Dopamine + CO2 (R02080, EC 4.1.1.28). Catalysed by aromatic-L-amino-acid/L-tryptophan decarboxylase: DDC (139603836).
Step 3: Dopamine => L-Noradrenaline. Dopamine + 2 Ascorbate + Oxygen <=> L-Noradrenaline + 2 Monodehydroascorbate + H2O (R02535, EC 1.14.17.1). Catalysed by dopamine beta-monooxygenase: DBH (139603341).
Step 4: L-Noradrenaline => L-Adrenaline. S-Adenosyl-L-methionine + L-Noradrenaline <=> S-Adenosyl-L-homocysteine + L-Adrenaline (R02533, EC 2.1.1.28). Catalysed by phenylethanolamine N-methyltransferase: PNMT (139601698).

Thyroid hormone biosynthesis, tyrosine => triiodothyronine/thyroxine (module M00043, complete in this genome):
Step 1: L-Tyrosine => 3-Iodo-L-tyrosine. Hydroiodic acid + 3-Iodo-L-tyrosine <=> Iodine + L-Tyrosine (R03539, EC 1.11.1.8). Catalysed by thyroid peroxidase: TPO (139599488).
Step 2: 3-Iodo-L-tyrosine => 3,5-Diiodo-L-tyrosine. Hydroiodic acid + 3,5-Diiodo-L-tyrosine <=> 3-Iodo-L-tyrosine + Iodine (R03973, EC 1.11.1.8). Catalysed by thyroid peroxidase: TPO.
Step 3: 3,5-Diiodo-L-tyrosine => Triiodothyronine. 3-Iodo-L-tyrosine + 3,5-Diiodo-L-tyrosine + Hydrogen peroxide <=> Triiodothyronine + Dehydroalanine + 2 H2O (R03953, EC 1.11.1.8). Catalysed by thyroid peroxidase: TPO.
Step 4: From the product of step 2: 3,5-Diiodo-L-tyrosine => Thyroxine. 2 3,5-Diiodo-L-tyrosine + Hydrogen peroxide <=> Thyroxine + Dehydroalanine + 2 H2O (R03208, EC 1.11.1.8). Catalysed by thyroid peroxidase: TPO.

Tyrosine degradation, tyrosine => homogentisate (module M00044, partly present):
Step 1: L-Tyrosine => 3-(4-Hydroxyphenyl)pyruvate. L-Tyrosine + 2-Oxoglutarate <=> 3-(4-Hydroxyphenyl)pyruvate + L-Glutamate (R00734, EC 2.6.1.1, 2.6.1.5). Catalysed by tyrosine aminotransferase: TAT (139596552); aspartate aminotransferase, cytoplasmic: GOT1 (139599226); aspartate aminotransferase, mitochondrial: GOT2 (139596343). Alternatively: L-Tyrosine + H2O + Oxygen <=> 3-(4-Hydroxyphenyl)pyruvate + Ammonia + Hydrogen peroxide (R00729, EC 1.4.3.2). Catalysed by L-amino-acid oxidase: IL4I1 (139586618).
Step 2: 3-(4-Hydroxyphenyl)pyruvate => Homogentisate. Reaction R02521.
Step 3: Homogentisate => 4-Maleylacetoacetate. Homogentisate + Oxygen <=> 4-Maleylacetoacetate (R02519, EC 1.13.11.5). Catalysed by homogentisate 1,2-dioxygenase: HGD (139593190).
Step 4: 4-Maleylacetoacetate <=> 4-Fumarylacetoacetate (R03181, EC 5.2.1.2). Catalysed by maleylacetoacetate isomerase: GSTZ1 (139589886).
Step 5: 4-Fumarylacetoacetate => Acetoacetate + Fumarate. Acetoacetate + Fumarate <=> 4-Fumarylacetoacetate + H2O (R01364, EC 3.7.1.2). Catalysed by fumarylacetoacetase: FAH (139596802).

Further reactions:
3,4-Dihydroxyphenylacetate => Homovanillate. S-Adenosyl-L-methionine + 3,4-Dihydroxyphenylacetate <=> S-Adenosyl-L-homocysteine + Homovanillate (R03304, EC 2.1.1.6). Catalysed by catechol O-methyltransferase: TOMT (139593027), COMT (139598685).
L-Dopachrome <=> 5,6-Dihydroxyindole-2-carboxylate (R03673, EC 5.3.3.12). Catalysed by dopachrome tautomerase: DCT (139591945).
5,6-Dihydroxyindole-2-carboxylate => 5,6-Indolequinone-2-carboxylic acid. 2 5,6-Dihydroxyindole-2-carboxylate + Oxygen <=> 2 5,6-Indolequinone-2-carboxylic acid + 2 H2O (R08965, EC 1.14.18.-). Catalysed by tyrosinase-related protein 1: TYRP1 (139589499).
5,6-Dihydroxyindole => Indole-5,6-quinone. 2 5,6-Dihydroxyindole + Oxygen <=> 2 Indole-5,6-quinone + 2 H2O (R04884, EC 1.14.18.1). Catalysed by tyrosinase: TYR.
L-Tyrosine => Tyramine. L-Tyrosine <=> Tyramine + CO2 (R00736, EC 4.1.1.28). Catalysed by aromatic-L-amino-acid/L-tryptophan decarboxylase: DDC.
Tyramine => 4-Hydroxyphenylacetaldehyde. Tyramine + H2O + Oxygen <=> 4-Hydroxyphenylacetaldehyde + Ammonia + Hydrogen peroxide (R02382, EC 1.4.3.21, 1.4.3.4). Catalysed by monoamine oxidase: MAOB (139591565), 139591566; primary-amine oxidase: 139601797.
3-Fumarylpyruvate => Pyruvate + Fumarate. 3-Fumarylpyruvate + H2O <=> Fumarate + Pyruvate (R01085, EC 3.7.1.5). Catalysed by acylpyruvate hydrolase: FAHD1 (139598450).
Gentisate aldehyde => 2,5-Dihydroxybenzoate. 2,5-Dihydroxybenzoate + Hydrogen peroxide <=> Gentisate aldehyde + Oxygen + H2O (R02657, EC 1.2.3.1). Catalysed by aldehyde oxidase: AOX1 (139593571).
L-Tyrosine => Dopaquinone. 3,4-Dihydroxy-L-phenylalanine + L-Tyrosine + Oxygen <=> Dopaquinone + 3,4-Dihydroxy-L-phenylalanine + H2O (R02078, EC 1.14.18.1). Catalysed by tyrosinase: TYR.
Dopamine => 3,4-Dihydroxyphenylacetaldehyde. Dopamine + H2O + Oxygen <=> 3,4-Dihydroxyphenylacetaldehyde + Ammonia + Hydrogen peroxide (R04300, EC 1.4.3.21, 1.4.3.4). Catalysed by monoamine oxidase: MAOB, 139591566; primary-amine oxidase: 139601797.
Dopamine => 3-Methoxytyramine. S-Adenosyl-L-methionine + Dopamine <=> S-Adenosyl-L-homocysteine + 3-Methoxytyramine (R04301, EC 2.1.1.6). Catalysed by catechol O-methyltransferase: TOMT, COMT.
3-Methoxytyramine => 3-Methoxy-4-hydroxyphenylacetaldehyde. 3-Methoxytyramine + H2O + Oxygen <=> 3-Methoxy-4-hydroxyphenylacetaldehyde + Hydrogen peroxide + Ammonia (R04890, EC 1.4.3.4). Catalysed by monoamine oxidase: MAOB, 139591566.
L-Noradrenaline => 3,4-Dihydroxymandelaldehyde. L-Noradrenaline + H2O + Oxygen <=> 3,4-Dihydroxymandelaldehyde + Ammonia + Hydrogen peroxide (R02532, EC 1.4.3.4). Catalysed by monoamine oxidase: MAOB, 139591566.
3,4-Dihydroxymandelate <=> 3-Methoxy-4-hydroxymandelate. S-Adenosyl-L-methionine + 3,4-Dihydroxymandelate <=> S-Adenosyl-L-homocysteine + 3-Methoxy-4-hydroxymandelate (R04887, EC 2.1.1.6). Catalysed by catechol O-methyltransferase: TOMT, COMT.
L-Noradrenaline => L-Normetanephrine. S-Adenosyl-L-methionine + L-Noradrenaline <=> S-Adenosyl-L-homocysteine + L-Normetanephrine (R02534, EC 2.1.1.6). Catalysed by catechol O-methyltransferase: TOMT, COMT.
L-Normetanephrine => 3-Methoxy-4-hydroxyphenylglycolaldehyde. L-Normetanephrine + H2O + Oxygen <=> 3-Methoxy-4-hydroxyphenylglycolaldehyde + Ammonia + Hydrogen peroxide (R04893, EC 1.4.3.4). Catalysed by monoamine oxidase: MAOB, 139591566.
L-Adrenaline => 3,4-Dihydroxymandelaldehyde. L-Adrenaline + H2O + Oxygen <=> 3,4-Dihydroxymandelaldehyde + Methylamine + Hydrogen peroxide (R02919, EC 1.4.3.4). Catalysed by monoamine oxidase: MAOB, 139591566.
L-Adrenaline => L-Metanephrine. S-Adenosyl-L-methionine + L-Adrenaline <=> S-Adenosyl-L-homocysteine + L-Metanephrine (R02920, EC 2.1.1.6). Catalysed by catechol O-methyltransferase: TOMT, COMT.
L-Metanephrine => 3-Methoxy-4-hydroxyphenylglycolaldehyde. L-Metanephrine + H2O + Oxygen <=> 3-Methoxy-4-hydroxyphenylglycolaldehyde + Hydrogen peroxide + Methylamine (R04894, EC 1.4.3.4). Catalysed by monoamine oxidase: MAOB, 139591566.
3,4-Dihydroxyphenylethyleneglycol <=> 3,4-Dihydroxymandelaldehyde. 3,4-Dihydroxyphenylethyleneglycol + NAD+ <=> 3,4-Dihydroxymandelaldehyde + NADH + H+ (R04880, EC 1.1.1.1). Catalysed by S-(hydroxymethyl)glutathione dehydrogenase / alcohol dehydrogenase: ADH5 (139592162); alcohol dehydrogenase 1/7: 139592164.
3,4-Dihydroxyphenylethyleneglycol => 3-Methoxy-4-hydroxyphenylethyleneglycol. S-Adenosyl-L-methionine + 3,4-Dihydroxyphenylethyleneglycol <=> S-Adenosyl-L-homocysteine + 3-Methoxy-4-hydroxyphenylethyleneglycol (R04881, EC 2.1.1.6). Catalysed by catechol O-methyltransferase: TOMT, COMT.

Modules complete in this genome:
Thyroid hormone biosynthesis, tyrosine => triiodothyronine/thyroxine (M00043)
Catecholamine biosynthesis, tyrosine => dopamine => noradrenaline => adrenaline (M00042)
